Organism: Tarenaya hassleriana
Source: SpiderflowerCyc enzyme list, placed on PMN pathways by enzyme name (computationally predicted pathway/genome database)

Reactions in order:
1. L-cysteine + hydrogen cyanide => hydrogen sulfide + 3-cyano-L-alanine + H+ (EC 4.4.1.9)
   enzyme: beta-cyanoalanine synthase, encoded by LOC104817302, LOC104818648, LOC104821690, LOC104802038, LOC104818649
2. H+ + 2 H2O + 3-cyano-L-alanine => ammonium + L-aspartate (EC 3.5.5.4)
   enzyme: beta-cyano-L-alanine nitrilase, encoded by LOC104810929
3. H+ + H2O + 3-cyano-L-alanine <=> L-asparagine (EC 4.2.1.65)
   enzyme: beta-cyano-L-alanine hydratase, encoded by LOC104810929
   follows step 1

Genes (6): LOC104817302, LOC104818648, LOC104821690, LOC104802038, LOC104818649, LOC104810929

Pathway name: cyanide detoxification I

Identifier: ASPSYNII-PWY
Synonyms: asparagine biosynthesis II; β-cyanoalanine biosynthesis; cyanide detoxification
Pathway class: Degradation/Utilization/Assimilation - Other; L-asparagine Biosynthesis; Cyanide Detoxification
Linked pathways: hydrogen cyanide -> cyanide degradation
Evidence in the reference record: computational, curator inference
References: PMID 16786295, 11060302, 10889265

Summary (from the reference record of this pathway):
Since the early 1960s, studies have shown that C-14 labelled hydrocyanic acid can be incorporated to asparagine in the seedlings of an array of plants, including sorghum, barley, pea, flax, and soybean [PMID 4798760]. Enzymes that catalyze the two sequential reactions, β-cyanoalanine synthase and β-cyanoalanine hydrolase have been isolated and their enzyme activities have been confirmed in Arabidopsis and other higher plants[PMID 4627358, 11060302, 1055433, 10845460, 10889265]. However the significance of this pathway in asparagine biosynthesis is still not clear. It is argued that it may only serve a role in cyanide detoxification[PMID 4627358, 11060302]. Cyanide is toxic to all living cells. It is a by-product of ethylene biosynthesis in plants (see ethylene biosynthesis I (plants)) and is detoxified to β-cyanoalanine, a non-protein amino acid. β-cyanoalanine is wide-spread in higher plants and is neurotoxic to many animals. It can serve as a plant defense molecule against predators. In many plants, β-cyanoalanine can be further metabolized to asparagine and aspartate[PMID 11060302]. In addition to be a byproduct of ethylene biosynthesis, cyanide is also released from cyanogenic plants, as a defense mechanism (see linamarin degradation).
